# Exopolysaccharide biosynthesis - Thermococcus sibiricus
KEGG pathway tsi00543
Organism: Thermococcus sibiricus (Prokaryotes > Archaea > Methanobacteriota > Thermococcus)
Genes are placed on KEGG's reference pathway by orthology. The organism may not use every step.
Class: Metabolism > Glycan biosynthesis and metabolism

## Genes
* TSIB_0091: poly-beta-1,6-N-acetyl-D-glucosamine synthase [K11936; EC 2.4.1.-]
